Fatty acid biosynthesis in Kozakia baliensis

Class: Lipid metabolism. Proteins placed by automatic annotation (unreviewed entries).

Member: enoyl-[acyl-carrier-protein] reductase (NADH) (EC 1.3.1.9). Genes: A0U89_04400 (A0A1D8US65)
  a 2,3-saturated acyl-[ACP] + NAD(+) = a (2E)-enoyl-[ACP] + NADH + H(+) [RHEA:10240]
Member: beta-ketoacyl-[acyl-carrier-protein] synthase III (EC 2.3.1.180). Genes: fabH (A0U89_08050, A0A1D8UTX7)
  malonyl-[ACP] + acetyl-CoA + H(+) = 3-oxobutanoyl-[ACP] + CO2 + CoA [RHEA:12080]
Member: 3-oxoacyl-[acyl-carrier-protein] reductase (EC 1.1.1.100). Genes: A0U89_08945 (A0A1D8UUR2)
  a (3R)-hydroxyacyl-[ACP] + NADP(+) = a 3-oxoacyl-[ACP] + NADPH + H(+) [RHEA:17397]
Member: beta-ketoacyl-[acyl-carrier-protein] synthase I (EC 2.3.1.41); beta-ketoacyl-[acyl-carrier-protein] synthase II (EC 2.3.1.179). Genes: A0U89_08935 (A0A1D8UUC2)
  a fatty acyl-[ACP] + malonyl-[ACP] + H(+) = a 3-oxoacyl-[ACP] + holo-[ACP] + CO2 [RHEA:22836]
  (9Z)-hexadecenoyl-[ACP] + malonyl-[ACP] + H(+) = 3-oxo-(11Z)-octadecenoyl-[ACP] + holo-[ACP] + CO2 [RHEA:55040]
Other members. Genes: A0U89_01670 (A0A1D8UR24), A0U89_02415 (A0A1D8UR78), acpP (A0U89_08940, A0A1D8UUB8)
